pyridoxal 5'-phosphate salvage I

Organism: Zea mays Il14H
Source: MaizeGDB_E2P2_Il14H E2P2 pathway table (computationally predicted pathway/genome database)

Identifier: PLPSAL-PWY
Synonyms: vitamin B6 salvage I
Pathway class: Vitamin B6 Biosynthesis
Evidence in the reference record: experimental

Summary (from the reference record of this pathway):
General background: Vitamin B6 (VB6) exists in various forms such as the vitamers pyridoxal, pyridoxine and pyridoxamine from which the corresponding phosphorylated derivatives are formed. The active form of vitamin B6, i.e. pyridoxal 5'-phosphate (PLP) is metabolized via two pathways, the de novo biosynthetic pathway and the salvage pathway (this pathway) [PMID 16157873] [PMID 17512961]. VB6 is of essential importance for the survival of any organism as it acts as coenzyme for many enzymes (e.g. transaminases, decarboxylases, dehydratases, racemases) involved in the metabolism of amino acids [PMID 2192609]. In addition, VB6 has been shown to possess a perceived anti-oxidative property which biological significance however remains to be determined [PMID 10687384]. Animals do not have the metabolic ability to biosynthesize VB6 and have to intake the vitamin in their diet. It has been a subject of research to evaluate the evolution of the biosynthesis of vitamin B6 and derivatives in eubacteria, archaebacteria, and eukaryotes indicating the dynamic nature of this pathway, retention of enzymes/reactions involved in the interconversion of a range of vitamers [PMID 10024608] and the resulting differentiation of heterotrophy among the various species [PMID 15483325]. About the pathway: The pyridoxal 5'-phosphate salvage pathway comprises two main reactions catalyzed by pyridoxal kinase (PK) and pyridoxine 5'-phosphate oxidase (PPOX). The former enzyme catalyzes the transfer of a phosphate group from ATP to the 5-hydroxyl group of the B6 vitamers pyridoxal, pyridoxine and pyridoxamine, hence creating either the final pyridoxal 5'-phosphate (PLP) or the phosphorylated intermediates of pyridoxine and pyridoxamine. The enzyme has been isolated from and partially characterized in Arabidopsis thaliana being shown a close similarity to the structure of the mammalian counterpart enzyme [PMID 12244454]. In addition, pyridoxal kinase from Arabidopsis also was shown to contribute to the regulation of Na(+) and K(+) homeostasis [PMID 11910005] and root hair development in Arabidopsis [PMID 12068103]. The 5'-phosphorylated intermediates of pyridoxine and pyridoxamine are substrates for the bifunctional pyridoxine (pyridoxamine) 5'-phosphate oxidase (PPOX) catalyzing their oxidative conversion to pyridoxal 5'-phosphate (PLP). Two isoforms of this enzyme had been partially purified and characterized from wheat expressing different preferences for either pyridoxine 5'- phosphate alone or for both pyridoxine and pyridoxamine 5'-phosphate [PMID 7138019]. The gene encoding PPOX has also been cloned from Arabidopsis, recombinant expressed and partially characterized. In contrary to pyridoxal kinase (PK) predicted to be a cytosolic protein [PMID 12068103] the gene encoding pyridoxine (pyridoxamine) 5'-phosphate oxidase carries a N-terminal plastidial targeting signal [PMID 17224143].

Reaction steps:
1. H+ + NADPH + pyridoxal <=> NADP+ + pyridoxine (EC 1.1.1.65; PYRIDOXINE-4-DEHYDROGENASE-RXN)
   enzyme: pyridoxine 4-dehydrogenase, encoded by Zm00028ab079050, Zm00028ab097970, Zm00028ab120000, Zm00028ab226390
2. ATP + pyridoxine => H+ + ADP + pyridoxine 5'-phosphate (EC 2.7.1.35; PNKIN-RXN)
   enzyme: pyridoxal kinase, encoded by Zm00028ab138600
3. dioxygen + pyridoxine 5'-phosphate => hydrogen peroxide + pyridoxal 5'-phosphate (EC 1.4.3.5; PNPOXI-RXN)
   enzyme: pyridoxal 5'-phosphate synthase, encoded by Zm00028ab001170, Zm00028ab028290, Zm00028ab252090
4. ATP + pyridoxamine => H+ + ADP + pyridoxamine 5'-phosphate (EC 2.7.1.35; PYRAMKIN-RXN)
   no enzyme is linked to this step in the database
5. dioxygen + H2O + pyridoxamine 5'-phosphate => ammonium + hydrogen peroxide + pyridoxal 5'-phosphate (EC 1.4.3.5; PMPOXI-RXN)
   no enzyme is linked to this step in the database
6. pyridoxal + ATP => pyridoxal 5'-phosphate + H+ + ADP (EC 2.7.1.35; PYRIDOXKIN-RXN)
   no enzyme is linked to this step in the database

Genes (8): Zm00028ab079050, Zm00028ab097970, Zm00028ab120000, Zm00028ab226390, Zm00028ab138600, Zm00028ab001170, Zm00028ab028290, Zm00028ab252090
